Organism: Tropheryma whipplei str. Twist. Proteins placed by automatic annotation (unreviewed entries).

Sub-pathway: L-valine from pyruvate
Step 1 of 4: acetolactate synthase (EC 2.2.1.6). Genes: ilvB (TWT_205, Q83GP8)
  2 pyruvate + H(+) = (2S)-2-acetolactate + CO2 [RHEA:25249]
Step 4 of 4: branched-chain-amino-acid transaminase (EC 2.6.1.42). Genes: ilvE (TWT_208, Q83GP5)
  L-valine + 2-oxoglutarate = 3-methyl-2-oxobutanoate + L-glutamate [RHEA:24813]
  L-isoleucine + 2-oxoglutarate = (S)-3-methyl-2-oxopentanoate + L-glutamate [RHEA:24801]
  L-leucine + 2-oxoglutarate = 4-methyl-2-oxopentanoate + L-glutamate [RHEA:18321]

Pathway: L-valine biosynthesis (amino-acid biosynthesis) in Tropheryma whipplei str. Twist.
